Sphagnum troendelagicum (part 2 of 3)
=====================================

Carbohydrate-active enzymes of this genome, by CAZy family (locus or protein name [GenBank protein]).
Taxonomy ID: 128251
Lineage: cellular organisms; Eukaryota; Viridiplantae; Streptophyta; Streptophytina; Embryophyta; Bryophyta; Sphagnophytina; Sphagnopsida; Sphagnales; Sphagnaceae; Sphagnum
Glycoside Hydrolases (GH) in 529 proteins; GlycosylTransferases (GT) in 790 proteins; Polysaccharide Lyases (PL) in 35 proteins; Carbohydrate Esterases (CE) in 64 proteins; Auxiliary Activitys (AA) in 129 proteins; Carbohydrate-Binding Modules (CBM) in 177 proteins

GT4
  CSSPTR1EN2_LOCUS16286 [CAK9222667.1]
  CSSPTR1EN1_LOCUS13930 [CAK9217262.1]
  CSSPTR1EN1_LOCUS1615 [CAK9193040.1]
  CSSPTR1EN1_LOCUS18248 [CAK9225070.1]
  CSSPTR1EN1_LOCUS22542 [CAK9233517.1]
  CSSPTR1EN2_LOCUS17187 [CAK9224149.1]
  CSSPTR1EN1_LOCUS17312 [CAK9223748.1]
  CSSPTR1EN2_LOCUS21222 [CAK9232367.1]
  CSSPTR1EN2_LOCUS5056 [CAK9199677.1]
  CSSPTR1EN1_LOCUS18000 [CAK9224822.1]
  CSSPTR1EN2_LOCUS13744 [CAK9216985.1]
  CSSPTR1EN1_LOCUS15230 [CAK9218890.1]
  CSSPTR1EN2_LOCUS2428 [CAK9194242.1]
  CSSPTR1EN1_LOCUS8707 [CAK9206572.1]
  CSSPTR1EN1_LOCUS5248 [CAK9199830.1]
  CSSPTR1EN1_LOCUS90 [CAK9190421.1]
  CSSPTR1EN2_LOCUS3594 [CAK9196679.1]
  CSSPTR1EN1_LOCUS22546 [CAK9233525.1]
  CSSPTR1EN2_LOCUS15500 [CAK9220525.1]
  CSSPTR1EN1_LOCUS3655 [CAK9196718.1]
  CSSPTR1EN2_LOCUS16935 [CAK9223645.1]
  CSSPTR1EN2_LOCUS12690 (fragment) [CAK9215355.1]
  CSSPTR1EN2_LOCUS18816 [CAK9228144.1]
  CSSPTR1EN1_LOCUS3645 [CAK9196698.1]
  CSSPTR1EN2_LOCUS1605 [CAK9191867.1]
  CSSPTR1EN2_LOCUS82 [CAK9189431.1]
  CSSPTR1EN2_LOCUS23656 (fragment) [CAK9237344.1]
  CSSPTR1EN2_LOCUS8341 [CAK9206423.1]
  CSSPTR1EN1_LOCUS14130 (fragment) [CAK9217560.1]
  CSSPTR1EN2_LOCUS3586 [CAK9196663.1]
  CSSPTR1EN2_LOCUS21218 (fragment) [CAK9232359.1]
  CSSPTR1EN2_LOCUS17827 [CAK9225713.1]
  CSSPTR1EN1_LOCUS16503 [CAK9221874.1]
  CSSPTR1EN2_LOCUS12484 [CAK9214943.1]
  CSSPTR1EN1_LOCUS23129 [CAK9235152.1]
  CSSPTR1EN1_LOCUS18926 [CAK9226791.1]
  CSSPTR1EN2_LOCUS21765 [CAK9233852.1]
  CSSPTR1EN1_LOCUS2498 [CAK9194509.1]
  CSSPTR1EN1_LOCUS25044 (fragment) [CAK9238453.1]
  CSSPTR1EN1_LOCUS19944 [CAK9228815.1]
  CSSPTR1EN2_LOCUS5377 (fragment) [CAK9200319.1]
GT5
  CSSPTR1EN1_LOCUS16619 [CAK9221990.1]
  CSSPTR1EN1_LOCUS21646 (fragment) [CAK9232268.1]
  CSSPTR1EN2_LOCUS22600 (fragment) [CAK9235205.1]
  CSSPTR1EN1_LOCUS3961 [CAK9197332.1]
  CSSPTR1EN2_LOCUS7647 [CAK9204960.1]
  CSSPTR1EN1_LOCUS7079 [CAK9203391.1]
  CSSPTR1EN2_LOCUS13631 [CAK9216759.1]
  CSSPTR1EN2_LOCUS19509 [CAK9228990.1]
  CSSPTR1EN1_LOCUS20715 [CAK9230302.1]
  CSSPTR1EN1_LOCUS7910 [CAK9205053.1]
  CSSPTR1EN2_LOCUS3890 [CAK9197269.1]
  CSSPTR1EN1_LOCUS8894 [CAK9206946.1]
  CSSPTR1EN1_LOCUS15106 [CAK9218642.1]
  CSSPTR1EN2_LOCUS17151 (fragment) [CAK9224077.1]
  CSSPTR1EN2_LOCUS6847 [CAK9203360.1]
  CSSPTR1EN1_LOCUS19950 [CAK9228827.1]
  CSSPTR1EN2_LOCUS20372 (fragment) [CAK9231193.1]
  CSSPTR1EN2_LOCUS15630 [CAK9220786.1]
  CSSPTR1EN2_LOCUS8504 [CAK9206749.1]
  CSSPTR1EN1_LOCUS23925 (fragment) [CAK9236229.1]
  CSSPTR1EN2_LOCUS18822 [CAK9228156.1]
GT8
  CSSPTR1EN1_LOCUS6038 [CAK9201351.1]
  CSSPTR1EN2_LOCUS13330 [CAK9216181.1]
  CSSPTR1EN1_LOCUS16293 [CAK9221664.1]
  CSSPTR1EN2_LOCUS15002 [CAK9219933.1]
  CSSPTR1EN1_LOCUS14800 [CAK9218230.1]
  CSSPTR1EN2_LOCUS1006 [CAK9190670.1]
  CSSPTR1EN1_LOCUS17897 [CAK9224719.1]
  CSSPTR1EN1_LOCUS20525 [CAK9229977.1]
  CSSPTR1EN1_LOCUS501 [CAK9191244.1]
  CSSPTR1EN1_LOCUS4699 [CAK9198732.1]
  CSSPTR1EN2_LOCUS556 [CAK9189944.1]
  CSSPTR1EN2_LOCUS5913 [CAK9201450.1]
  CSSPTR1EN1_LOCUS552 [CAK9191346.1]
  CSSPTR1EN1_LOCUS10446 [CAK9210031.1]
  CSSPTR1EN1_LOCUS1013 [CAK9192268.1]
  CSSPTR1EN1_LOCUS16301 [CAK9221672.1]
  CSSPTR1EN1_LOCUS6795 [CAK9202865.1]
  CSSPTR1EN2_LOCUS23148 [CAK9236748.1]
  CSSPTR1EN1_LOCUS2451 [CAK9194415.1]
  CSSPTR1EN2_LOCUS16834 [CAK9223443.1]
  CSSPTR1EN1_LOCUS18562 [CAK9226063.1]
  CSSPTR1EN2_LOCUS2384 [CAK9194154.1]
  CSSPTR1EN1_LOCUS15980 [CAK9221333.1]
  CSSPTR1EN2_LOCUS17497 [CAK9225383.1]
  CSSPTR1EN1_LOCUS1330 [CAK9192755.1]
  CSSPTR1EN1_LOCUS14741 [CAK9218171.1]
  CSSPTR1EN2_LOCUS508 [CAK9189893.1]
  CSSPTR1EN2_LOCUS8766 [CAK9207369.1]
  CSSPTR1EN2_LOCUS8290 [CAK9206321.1]
  CSSPTR1EN1_LOCUS15048 [CAK9218526.1]
  CSSPTR1EN2_LOCUS1319 [CAK9191295.1]
  CSSPTR1EN2_LOCUS2904 [CAK9195197.1]
  CSSPTR1EN2_LOCUS5140 [CAK9199845.1]
  CSSPTR1EN2_LOCUS23314 [CAK9236914.1]
  CSSPTR1EN2_LOCUS7103 (fragment) [CAK9203872.1]
  CSSPTR1EN2_LOCUS15301 [CAK9220232.1]
  CSSPTR1EN2_LOCUS9331 [CAK9208733.1]
  CSSPTR1EN2_LOCUS6575 [CAK9202774.1]
  CSSPTR1EN2_LOCUS13285 [CAK9216136.1]
  CSSPTR1EN1_LOCUS9184 [CAK9207442.1]
  CSSPTR1EN1_LOCUS24464 [CAK9237795.1]
  CSSPTR1EN1_LOCUS24685 [CAK9238094.1]
  CSSPTR1EN1_LOCUS8645 [CAK9206448.1]
  CSSPTR1EN1_LOCUS3011 [CAK9195504.1]
  CSSPTR1EN2_LOCUS13565 [CAK9216627.1]
  CSSPTR1EN1_LOCUS7337 [CAK9203907.1]
  CSSPTR1EN2_LOCUS15310 [CAK9220241.1]
  CSSPTR1EN2_LOCUS19332 [CAK9228692.1]
  CSSPTR1EN1_LOCUS5342 [CAK9200018.1]
  CSSPTR1EN2_LOCUS4544 [CAK9198653.1]
GT10
  CSSPTR1EN1_LOCUS11475 [CAK9212021.1]
  CSSPTR1EN2_LOCUS5951 [CAK9201526.1]
  CSSPTR1EN1_LOCUS6077 [CAK9201429.1]
  CSSPTR1EN2_LOCUS10265 [CAK9210649.1]
  CSSPTR1EN2_LOCUS23866 [CAK9237764.1]
  CSSPTR1EN1_LOCUS25256 [CAK9238665.1]
GT13
  CSSPTR1EN1_LOCUS22927 [CAK9234749.1]
  CSSPTR1EN2_LOCUS21568 [CAK9233602.1]
  CSSPTR1EN1_LOCUS18496 [CAK9225931.1]
GT14
  CSSPTR1EN1_LOCUS5285 [CAK9199904.1]
  CSSPTR1EN2_LOCUS5092 [CAK9199749.1]
  CSSPTR1EN2_LOCUS6256 [CAK9202136.1]
  CSSPTR1EN1_LOCUS11807 [CAK9212548.1]
  CSSPTR1EN1_LOCUS6431 [CAK9202137.1]
  CSSPTR1EN2_LOCUS6260 [CAK9202144.1]
  CSSPTR1EN2_LOCUS3065 (fragment) [CAK9195675.1]
  CSSPTR1EN2_LOCUS10583 [CAK9211286.1]
  CSSPTR1EN1_LOCUS6425 [CAK9202125.1]
GT16
  CSSPTR1EN2_LOCUS1124 [CAK9190905.1]
  CSSPTR1EN2_LOCUS18582 (fragment) [CAK9227124.1]
  CSSPTR1EN1_LOCUS1130 [CAK9192502.1]
GT17
  CSSPTR1EN1_LOCUS14694 [CAK9218124.1]
  CSSPTR1EN2_LOCUS559 (fragment) [CAK9189947.1]
  CSSPTR1EN1_LOCUS16882 [CAK9222355.1]
  CSSPTR1EN2_LOCUS15869 [CAK9221264.1]
  CSSPTR1EN2_LOCUS13237 [CAK9216088.1]
GT19
  CSSPTR1EN1_LOCUS21422 [CAK9231820.1]
  CSSPTR1EN2_LOCUS20182 [CAK9230956.1]
  CSSPTR1EN1_LOCUS248 [CAK9190737.1]
  CSSPTR1EN1_LOCUS242 [CAK9190725.1]
  CSSPTR1EN2_LOCUS217 [CAK9189566.1]
GT20
  CSSPTR1EN2_LOCUS20566 [CAK9231387.1]
  CSSPTR1EN1_LOCUS20123 [CAK9229173.1]
  CSSPTR1EN1_LOCUS10467 [CAK9210052.1]
  CSSPTR1EN1_LOCUS23436 [CAK9235740.1]
  CSSPTR1EN2_LOCUS16622 [CAK9223018.1]
  CSSPTR1EN1_LOCUS7645 [CAK9204523.1]
  CSSPTR1EN2_LOCUS7414 [CAK9204494.1]
  CSSPTR1EN2_LOCUS8880 [CAK9207585.1]
  CSSPTR1EN2_LOCUS22070 [CAK9234157.1]
  CSSPTR1EN2_LOCUS8080 [CAK9205901.1]
  CSSPTR1EN1_LOCUS23866 [CAK9236170.1]
  CSSPTR1EN1_LOCUS22706 [CAK9234307.1]
  CSSPTR1EN1_LOCUS21837 [CAK9232602.1]
  CSSPTR1EN1_LOCUS3019 [CAK9195512.1]
  CSSPTR1EN1_LOCUS9306 [CAK9207686.1]
  CSSPTR1EN2_LOCUS2909 [CAK9195207.1]
  CSSPTR1EN2_LOCUS21379 [CAK9233224.1]
  CSSPTR1EN1_LOCUS8423 [CAK9206004.1]
  CSSPTR1EN1_LOCUS17659 [CAK9224442.1]
  CSSPTR1EN1_LOCUS12033 [CAK9213000.1]
  CSSPTR1EN2_LOCUS10779 [CAK9211549.1]
  CSSPTR1EN2_LOCUS18973 [CAK9228333.1]
  CSSPTR1EN2_LOCUS22540 [CAK9235084.1]
  CSSPTR1EN2_LOCUS9342 [CAK9208755.1]
GT21
  CSSPTR1EN2_LOCUS22167 [CAK9234338.1]
  CSSPTR1EN1_LOCUS23543 [CAK9235847.1]
GT22
  CSSPTR1EN1_LOCUS395 [CAK9191032.1]
  CSSPTR1EN2_LOCUS10214 (fragment) [CAK9210546.1]
  CSSPTR1EN1_LOCUS18789 [CAK9226517.1]
  CSSPTR1EN2_LOCUS17703 [CAK9225589.1]
  CSSPTR1EN2_LOCUS410 [CAK9189759.1]
  CSSPTR1EN1_LOCUS11403 [CAK9211949.1]
GT24
  CSSPTR1EN2_LOCUS21295 [CAK9232513.1]
  CSSPTR1EN1_LOCUS22626 [CAK9233685.1]
GT28
  CSSPTR1EN1_LOCUS21964 [CAK9232729.1]
  CSSPTR1EN2_LOCUS20672 [CAK9231493.1]
  CSSPTR1EN1_LOCUS13798 [CAK9216998.1]
  CSSPTR1EN1_LOCUS20556 (fragment) [CAK9230039.1]
  CSSPTR1EN2_LOCUS12363 [CAK9214701.1]
GT29
  CSSPTR1EN2_LOCUS23247 [CAK9236847.1]
  CSSPTR1EN2_LOCUS6738 [CAK9203141.1]
  CSSPTR1EN2_LOCUS20715 [CAK9231536.1]
  CSSPTR1EN1_LOCUS24611 [CAK9238020.1]
  CSSPTR1EN1_LOCUS12463 [CAK9213912.1]
  CSSPTR1EN1_LOCUS10282 [CAK9209867.1]
  CSSPTR1EN1_LOCUS6964 [CAK9203162.1]
  CSSPTR1EN2_LOCUS11138 [CAK9212242.1]
  CSSPTR1EN1_LOCUS22012 [CAK9232777.1]
GT30
  CSSPTR1EN1_LOCUS18085 [CAK9224907.1]
  CSSPTR1EN2_LOCUS17012 [CAK9223799.1]
GT31
  CSSPTR1EN1_LOCUS10312 [CAK9209897.1]
  CSSPTR1EN2_LOCUS1208 [CAK9191073.1]
  CSSPTR1EN2_LOCUS23385 [CAK9236985.1]
  CSSPTR1EN1_LOCUS21847 [CAK9232612.1]
  CSSPTR1EN1_LOCUS18716 [CAK9226371.1]
  CSSPTR1EN1_LOCUS25120 [CAK9238529.1]
  CSSPTR1EN1_LOCUS23316 [CAK9235526.1]
  CSSPTR1EN2_LOCUS14628 [CAK9219559.1]
  CSSPTR1EN1_LOCUS16240 [CAK9221611.1]
  CSSPTR1EN2_LOCUS17640 [CAK9225526.1]
  CSSPTR1EN1_LOCUS7623 [CAK9204479.1]
  CSSPTR1EN2_LOCUS18443 [CAK9226846.1]
  CSSPTR1EN2_LOCUS20575 [CAK9231396.1]
  CSSPTR1EN1_LOCUS12896 [CAK9214716.1]
  CSSPTR1EN1_LOCUS24207 [CAK9237281.1]
  CSSPTR1EN1_LOCUS20161 [CAK9229249.1]
  CSSPTR1EN2_LOCUS10555 [CAK9211230.1]
  CSSPTR1EN1_LOCUS11781 [CAK9212496.1]
  CSSPTR1EN2_LOCUS10739 [CAK9211509.1]
  CSSPTR1EN2_LOCUS1761 [CAK9192179.1]
  CSSPTR1EN1_LOCUS1608 (fragment) [CAK9193033.1]
  CSSPTR1EN2_LOCUS9214 [CAK9208500.1]
  CSSPTR1EN1_LOCUS15064 [CAK9218558.1]
  CSSPTR1EN2_LOCUS7394 [CAK9204454.1]
  CSSPTR1EN2_LOCUS14578 [CAK9219509.1]
  CSSPTR1EN1_LOCUS5796 [CAK9200867.1]
  CSSPTR1EN2_LOCUS7275 [CAK9204216.1]
  CSSPTR1EN2_LOCUS21971 [CAK9234058.1]
  CSSPTR1EN2_LOCUS22885 [CAK9236424.1]
  CSSPTR1EN1_LOCUS11992 [CAK9212918.1]
  CSSPTR1EN2_LOCUS7014 (fragment) [CAK9203694.1]
  CSSPTR1EN1_LOCUS19531 [CAK9227770.1]
  CSSPTR1EN1_LOCUS1788 [CAK9193213.1]
  CSSPTR1EN1_LOCUS24770 [CAK9238179.1]
  CSSPTR1EN2_LOCUS11528 [CAK9213021.1]
  CSSPTR1EN2_LOCUS23730 [CAK9237492.1]
  CSSPTR1EN2_LOCUS18993 [CAK9228353.1]
  CSSPTR1EN2_LOCUS6424 [CAK9202472.1]
  CSSPTR1EN1_LOCUS17324 [CAK9223772.1]
  CSSPTR1EN2_LOCUS16297 [CAK9222678.1]
  CSSPTR1EN1_LOCUS7493 [CAK9204219.1]
  CSSPTR1EN2_LOCUS15247 [CAK9220178.1]
  CSSPTR1EN1_LOCUS1213 [CAK9192638.1]
  CSSPTR1EN1_LOCUS19657 [CAK9227896.1]
  CSSPTR1EN2_LOCUS13582 [CAK9216661.1]
  CSSPTR1EN1_LOCUS15567 [CAK9220508.1]
  CSSPTR1EN1_LOCUS6604 [CAK9202483.1]
  CSSPTR1EN2_LOCUS18558 [CAK9227076.1]
  CSSPTR1EN2_LOCUS5677 [CAK9200978.1]
  CSSPTR1EN1_LOCUS9582 [CAK9208198.1]
GT32
  CSSPTR1EN1_LOCUS8664 [CAK9206486.1]
  CSSPTR1EN1_LOCUS2706 [CAK9194924.1]
  CSSPTR1EN2_LOCUS3779 [CAK9197047.1]
  CSSPTR1EN2_LOCUS2630 [CAK9194646.1]
  CSSPTR1EN1_LOCUS18895 [CAK9226729.1]
  CSSPTR1EN2_LOCUS17801 [CAK9225687.1]
  CSSPTR1EN1_LOCUS3843 [CAK9197096.1]
GT33
  CSSPTR1EN2_LOCUS7958 [CAK9205657.1]
  CSSPTR1EN1_LOCUS8274 [CAK9205706.1]
GT34
  CSSPTR1EN1_LOCUS2527 (fragment) [CAK9194567.1]
  CSSPTR1EN2_LOCUS15336 [CAK9220267.1]
  CSSPTR1EN2_LOCUS16211 (fragment) [CAK9222592.1]
  CSSPTR1EN2_LOCUS8386 (fragment) [CAK9206513.1]
  CSSPTR1EN1_LOCUS12284 [CAK9213502.1]
  CSSPTR1EN2_LOCUS2264 (fragment) [CAK9193914.1]
  CSSPTR1EN1_LOCUS22990 (fragment) [CAK9234875.1]
  CSSPTR1EN1_LOCUS6226 (fragment) [CAK9201727.1]
  CSSPTR1EN1_LOCUS19552 [CAK9227791.1]
  CSSPTR1EN1_LOCUS17231 (fragment) [CAK9223586.1]
  CSSPTR1EN1_LOCUS6059 [CAK9201393.1]
  CSSPTR1EN2_LOCUS10680 [CAK9211450.1]
  CSSPTR1EN2_LOCUS6919 [CAK9203504.1]
  CSSPTR1EN2_LOCUS3286 [CAK9196063.1]
  CSSPTR1EN2_LOCUS10968 [CAK9211738.1]
  CSSPTR1EN2_LOCUS5589 [CAK9200802.1]
  CSSPTR1EN1_LOCUS2529 [CAK9194571.1]
  CSSPTR1EN2_LOCUS15956 (fragment) [CAK9222220.1]
  CSSPTR1EN2_LOCUS11031 [CAK9211801.1]
  CSSPTR1EN1_LOCUS16445 [CAK9221816.1]
  CSSPTR1EN2_LOCUS5934 [CAK9201492.1]
  CSSPTR1EN2_LOCUS15448 [CAK9220421.1]
  CSSPTR1EN2_LOCUS7426 [CAK9204518.1]
  CSSPTR1EN1_LOCUS12220 [CAK9213374.1]
  CSSPTR1EN1_LOCUS13570 (fragment) [CAK9216542.1]
  CSSPTR1EN1_LOCUS16331 [CAK9221702.1]
  CSSPTR1EN1_LOCUS12156 [CAK9213246.1]
  CSSPTR1EN1_LOCUS16974 (fragment) [CAK9223072.1]
  CSSPTR1EN2_LOCUS12147 (fragment) [CAK9214269.1]
  CSSPTR1EN1_LOCUS8755 (fragment) [CAK9206668.1]
  CSSPTR1EN2_LOCUS5514 [CAK9200652.1]
  CSSPTR1EN1_LOCUS5632 [CAK9200539.1]
  CSSPTR1EN2_LOCUS6075 (fragment) [CAK9201774.1]
  CSSPTR1EN1_LOCUS7658 [CAK9204549.1]
  CSSPTR1EN1_LOCUS2338 (fragment) [CAK9194189.1]
  CSSPTR1EN2_LOCUS18463 [CAK9226886.1]
  CSSPTR1EN1_LOCUS7156 [CAK9203545.1]
  CSSPTR1EN1_LOCUS11906 [CAK9212746.1]
  CSSPTR1EN1_LOCUS12729 [CAK9214382.1]
  CSSPTR1EN2_LOCUS16212 (fragment) [CAK9222593.1]
  CSSPTR1EN2_LOCUS10883 [CAK9211653.1]
  CSSPTR1EN2_LOCUS11380 [CAK9212725.1]
  CSSPTR1EN2_LOCUS2453 (fragment) [CAK9194292.1]
  CSSPTR1EN1_LOCUS5704 [CAK9200683.1]
  CSSPTR1EN2_LOCUS2456 [CAK9194298.1]
  CSSPTR1EN1_LOCUS17230 (fragment) [CAK9223584.1]
  CSSPTR1EN2_LOCUS21628 (fragment) [CAK9233715.1]
GT35
  CSSPTR1EN1_LOCUS13533 [CAK9216468.1]
  CSSPTR1EN1_LOCUS4521 (fragment) [CAK9198376.1]
  CSSPTR1EN1_LOCUS3143 [CAK9195636.1]
  CSSPTR1EN2_LOCUS3025 [CAK9195439.1]
  CSSPTR1EN2_LOCUS12111 [CAK9214197.1]
  CSSPTR1EN2_LOCUS23345 [CAK9236945.1]
  CSSPTR1EN1_LOCUS24716 [CAK9238125.1]
  CSSPTR1EN1_LOCUS21548 (fragment) [CAK9232072.1]
GT37
  CSSPTR1EN1_LOCUS13052 [CAK9215028.1]
  CSSPTR1EN2_LOCUS4485 [CAK9198535.1]
  CSSPTR1EN2_LOCUS15851 [CAK9221228.1]
  CSSPTR1EN2_LOCUS8279 [CAK9206299.1]
  CSSPTR1EN1_LOCUS7462 [CAK9204157.1]
  CSSPTR1EN1_LOCUS11128 [CAK9211036.1]
  CSSPTR1EN1_LOCUS7431 [CAK9204095.1]
  CSSPTR1EN2_LOCUS22307 [CAK9234618.1]
  CSSPTR1EN2_LOCUS9963 [CAK9209674.1]
  CSSPTR1EN1_LOCUS17445 [CAK9224014.1]
  CSSPTR1EN2_LOCUS5973 [CAK9201570.1]
  CSSPTR1EN1_LOCUS24350 [CAK9237567.1]
  CSSPTR1EN2_LOCUS19242 [CAK9228602.1]
  CSSPTR1EN2_LOCUS7241 [CAK9204148.1]
  CSSPTR1EN1_LOCUS6105 [CAK9201485.1]
  CSSPTR1EN2_LOCUS13018 [CAK9215869.1]
  CSSPTR1EN2_LOCUS756 [CAK9190206.1]
  CSSPTR1EN1_LOCUS20419 [CAK9229765.1]
  CSSPTR1EN1_LOCUS8635 [CAK9206428.1]
  CSSPTR1EN1_LOCUS4178 [CAK9197765.1]
  CSSPTR1EN2_LOCUS7207 [CAK9204080.1]
  CSSPTR1EN1_LOCUS11950 [CAK9212834.1]
  CSSPTR1EN1_LOCUS16858 [CAK9222307.1]
  CSSPTR1EN2_LOCUS15847 [CAK9221220.1]
  CSSPTR1EN2_LOCUS16419 [CAK9222800.1]
  CSSPTR1EN2_LOCUS15852 [CAK9221230.1]
  CSSPTR1EN1_LOCUS23655 [CAK9235959.1]
  CSSPTR1EN2_LOCUS7240 [CAK9204146.1]
  CSSPTR1EN2_LOCUS16813 [CAK9223401.1]
  CSSPTR1EN1_LOCUS7460 [CAK9204153.1]
  CSSPTR1EN2_LOCUS7812 [CAK9205366.1]
  CSSPTR1EN1_LOCUS16860 [CAK9222311.1]
  CSSPTR1EN1_LOCUS17881 [CAK9224703.1]
  CSSPTR1EN2_LOCUS11665 [CAK9213295.1]
  CSSPTR1EN1_LOCUS16859 [CAK9222309.1]
  CSSPTR1EN1_LOCUS14443 [CAK9217873.1]
  CSSPTR1EN2_LOCUS10720 [CAK9211490.1]
  CSSPTR1EN1_LOCUS16856 [CAK9222303.1]
  CSSPTR1EN2_LOCUS18215 [CAK9226390.1]
  CSSPTR1EN1_LOCUS14572 [CAK9218002.1]
  CSSPTR1EN1_LOCUS756 [CAK9191754.1]
  CSSPTR1EN2_LOCUS4096 [CAK9197682.1]
  CSSPTR1EN1_LOCUS5641 [CAK9200557.1]
  CSSPTR1EN1_LOCUS4640 [CAK9198614.1]
  CSSPTR1EN2_LOCUS5523 [CAK9200670.1]
  CSSPTR1EN1_LOCUS8137 [CAK9205431.1]
  CSSPTR1EN2_LOCUS23033 [CAK9236633.1]
  CSSPTR1EN2_LOCUS13144 [CAK9215995.1]
  CSSPTR1EN1_LOCUS19302 [CAK9227541.1]
GT41
  CSSPTR1EN2_LOCUS9425 [CAK9208921.1]
  CSSPTR1EN2_LOCUS18059 [CAK9226078.1]
  CSSPTR1EN1_LOCUS19158 [CAK9227255.1]
  CSSPTR1EN2_LOCUS12651 [CAK9215277.1]
  CSSPTR1EN1_LOCUS10560 [CAK9210145.1]
  CSSPTR1EN1_LOCUS14090 [CAK9217520.1]
GT43
  CSSPTR1EN1_LOCUS24597 [CAK9238006.1]
  CSSPTR1EN2_LOCUS23235 [CAK9236835.1]
  CSSPTR1EN2_LOCUS14581 [CAK9219512.1]
  CSSPTR1EN1_LOCUS12560 [CAK9214044.1]
  CSSPTR1EN2_LOCUS2226 [CAK9193838.1]
  CSSPTR1EN1_LOCUS2294 [CAK9194101.1]
  CSSPTR1EN2_LOCUS15960 [CAK9222228.1]
  CSSPTR1EN2_LOCUS20378 [CAK9231199.1]
  CSSPTR1EN1_LOCUS9578 [CAK9208194.1]
  CSSPTR1EN2_LOCUS11225 [CAK9212415.1]
  CSSPTR1EN1_LOCUS21651 (fragment) [CAK9232278.1]
  CSSPTR1EN2_LOCUS14045 (fragment) [CAK9218559.1]
  CSSPTR1EN1_LOCUS16978 [CAK9223080.1]
GT47
  CSSPTR1EN2_LOCUS9267 [CAK9208606.1]
  CSSPTR1EN2_LOCUS21034 [CAK9231991.1]
  CSSPTR1EN2_LOCUS17220 (fragment) [CAK9224215.1]
  CSSPTR1EN1_LOCUS13594 [CAK9216590.1]
  CSSPTR1EN2_LOCUS22866 [CAK9236386.1]
  CSSPTR1EN2_LOCUS19849 [CAK9229670.1]
  CSSPTR1EN2_LOCUS6573 (fragment) [CAK9202770.1]
  CSSPTR1EN1_LOCUS8908 [CAK9206974.1]
  CSSPTR1EN2_LOCUS18374 [CAK9226708.1]
  CSSPTR1EN2_LOCUS5064 (fragment) [CAK9199693.1]
  CSSPTR1EN2_LOCUS14650 (fragment) [CAK9219581.1]
  CSSPTR1EN2_LOCUS12322 [CAK9214619.1]
  CSSPTR1EN1_LOCUS13755 [CAK9216912.1]
  CSSPTR1EN2_LOCUS23733 (fragment) [CAK9237498.1]
  CSSPTR1EN2_LOCUS1143 (fragment) [CAK9190943.1]
  CSSPTR1EN1_LOCUS5255 (fragment) [CAK9199844.1]
  CSSPTR1EN1_LOCUS7653 [CAK9204539.1]
  CSSPTR1EN2_LOCUS18543 [CAK9227046.1]
  CSSPTR1EN1_LOCUS5217 [CAK9199768.1]
  CSSPTR1EN1_LOCUS10367 [CAK9209952.1]
  CSSPTR1EN1_LOCUS5256 (fragment) [CAK9199846.1]
  CSSPTR1EN1_LOCUS12055 [CAK9213044.1]
  CSSPTR1EN1_LOCUS16542 (fragment) [CAK9221913.1]
  CSSPTR1EN2_LOCUS4920 (fragment) [CAK9199405.1]
  CSSPTR1EN2_LOCUS18799 [CAK9228110.1]
  CSSPTR1EN2_LOCUS2369 [CAK9194124.1]
  CSSPTR1EN2_LOCUS5028 [CAK9199621.1]
  CSSPTR1EN2_LOCUS9387 [CAK9208845.1]
  CSSPTR1EN1_LOCUS3193 [CAK9195793.1]
  CSSPTR1EN1_LOCUS25123 (fragment) [CAK9238532.1]
  CSSPTR1EN1_LOCUS17806 (fragment) [CAK9224628.1]
  CSSPTR1EN1_LOCUS11915 [CAK9212764.1]
  CSSPTR1EN2_LOCUS21724 (fragment) [CAK9233811.1]
  CSSPTR1EN2_LOCUS267 [CAK9189616.1]
  CSSPTR1EN2_LOCUS23922 [CAK9237876.1]
  CSSPTR1EN1_LOCUS8480 [CAK9206118.1]
  CSSPTR1EN1_LOCUS294 [CAK9190830.1]
  CSSPTR1EN2_LOCUS12165 [CAK9214305.1]
  CSSPTR1EN1_LOCUS1799 [CAK9193224.1]
  CSSPTR1EN2_LOCUS8518 [CAK9206777.1]
  CSSPTR1EN1_LOCUS19467 [CAK9227706.1]
  CSSPTR1EN2_LOCUS6040 [CAK9201704.1]
  CSSPTR1EN2_LOCUS11086 [CAK9211856.1]
  CSSPTR1EN1_LOCUS6793 (fragment) [CAK9202861.1]
  CSSPTR1EN2_LOCUS16599 [CAK9222980.1]
  CSSPTR1EN2_LOCUS19288 [CAK9228648.1]
  CSSPTR1EN2_LOCUS20924 (fragment) [CAK9231771.1]
  CSSPTR1EN2_LOCUS23792 [CAK9237616.1]
  CSSPTR1EN2_LOCUS21060 [CAK9232043.1]
  CSSPTR1EN1_LOCUS7264 [CAK9203761.1]
  CSSPTR1EN2_LOCUS6023 [CAK9201670.1]
  CSSPTR1EN2_LOCUS21725 (fragment) [CAK9233812.1]
  CSSPTR1EN1_LOCUS2443 [CAK9194399.1]
  CSSPTR1EN1_LOCUS24979 (fragment) [CAK9238388.1]
  CSSPTR1EN2_LOCUS16753 (fragment) [CAK9223281.1]
  CSSPTR1EN2_LOCUS1768 (fragment) [CAK9192193.1]
  CSSPTR1EN2_LOCUS8265 [CAK9206271.1]
  CSSPTR1EN2_LOCUS10687 [CAK9211457.1]
  CSSPTR1EN1_LOCUS23093 (fragment) [CAK9235081.1]
  CSSPTR1EN1_LOCUS1795 (fragment) [CAK9193220.1]
  CSSPTR1EN1_LOCUS20466 [CAK9229859.1]
  CSSPTR1EN2_LOCUS23589 (fragment) [CAK9237210.1]
  CSSPTR1EN1_LOCUS22221 (fragment) [CAK9232986.1]
  CSSPTR1EN2_LOCUS2737 [CAK9194861.1]
  CSSPTR1EN1_LOCUS12346 [CAK9213626.1]
  CSSPTR1EN2_LOCUS277 (fragment) [CAK9189626.1]
  CSSPTR1EN1_LOCUS25176 [CAK9238585.1]
  CSSPTR1EN2_LOCUS3084 [CAK9195694.1]
  CSSPTR1EN1_LOCUS17624 [CAK9224372.1]
  CSSPTR1EN1_LOCUS19924 [CAK9228775.1]
  CSSPTR1EN2_LOCUS5065 (fragment) [CAK9199695.1]
  CSSPTR1EN2_LOCUS10796 [CAK9211566.1]
  CSSPTR1EN1_LOCUS21073 [CAK9230660.1]
  CSSPTR1EN1_LOCUS302 [CAK9190846.1]
  CSSPTR1EN1_LOCUS2846 [CAK9195202.1]
  CSSPTR1EN2_LOCUS7036 [CAK9203738.1]
  CSSPTR1EN1_LOCUS24909 [CAK9238318.1]
  CSSPTR1EN1_LOCUS22349 [CAK9233131.1]
  CSSPTR1EN1_LOCUS22747 [CAK9234389.1]
  CSSPTR1EN1_LOCUS19641 [CAK9227880.1]
  CSSPTR1EN2_LOCUS15546 (fragment) [CAK9220617.1]
  CSSPTR1EN1_LOCUS15194 (fragment) [CAK9218818.1]
  CSSPTR1EN1_LOCUS22375 [CAK9233183.1]
  CSSPTR1EN1_LOCUS1149 (fragment) [CAK9192540.1]
  CSSPTR1EN2_LOCUS5066 (fragment) [CAK9199697.1]
  CSSPTR1EN1_LOCUS25308 [CAK9238717.1]
  CSSPTR1EN1_LOCUS6162 [CAK9201599.1]
  CSSPTR1EN1_LOCUS6186 [CAK9201647.1]
  CSSPTR1EN1_LOCUS10548 [CAK9210133.1]
  CSSPTR1EN2_LOCUS7422 [CAK9204510.1]
  CSSPTR1EN2_LOCUS13715 (fragment) [CAK9216927.1]
  CSSPTR1EN2_LOCUS23512 [CAK9237112.1]
  CSSPTR1EN1_LOCUS15608 (fragment) [CAK9220590.1]
  CSSPTR1EN1_LOCUS3762 (fragment) [CAK9196934.1]
  CSSPTR1EN1_LOCUS24168 [CAK9237203.1]
  CSSPTR1EN1_LOCUS10004 (fragment) [CAK9208836.1]
  CSSPTR1EN2_LOCUS21415 [CAK9233296.1]
  CSSPTR1EN2_LOCUS14202 (fragment) [CAK9218873.1]
GT48
  CSSPTR1EN2_LOCUS12901 (fragment) [CAK9215752.1]
  CSSPTR1EN1_LOCUS14324 (fragment) [CAK9217754.1]
  CSSPTR1EN1_LOCUS24288 [CAK9237443.1]
  CSSPTR1EN1_LOCUS24900 [CAK9238309.1]
  CSSPTR1EN1_LOCUS6841 [CAK9202939.1]
  CSSPTR1EN2_LOCUS22963 [CAK9236563.1]
  CSSPTR1EN2_LOCUS14821 [CAK9219752.1]
  CSSPTR1EN2_LOCUS19873 (fragment) [CAK9229718.1]
  CSSPTR1EN2_LOCUS18950 [CAK9228310.1]
  CSSPTR1EN1_LOCUS21981 [CAK9232746.1]
  CSSPTR1EN1_LOCUS19896 [CAK9228179.1]
  CSSPTR1EN2_LOCUS6620 [CAK9202864.1]
  CSSPTR1EN2_LOCUS20688 [CAK9231509.1]
  CSSPTR1EN1_LOCUS15793 [CAK9220959.1]
  CSSPTR1EN2_LOCUS23503 [CAK9237103.1]
  CSSPTR1EN2_LOCUS18769 [CAK9227498.1]
  CSSPTR1EN1_LOCUS20111 [CAK9229149.1]
GT50
  CSSPTR1EN2_LOCUS16756 [CAK9223287.1]
  CSSPTR1EN1_LOCUS17809 [CAK9224631.1]
GT51
  CSSPTR1EN2_LOCUS21235 [CAK9232393.1]
  CSSPTR1EN1_LOCUS22564 [CAK9233561.1]
GT57
  CSSPTR1EN1_LOCUS24801 [CAK9238210.1]
  CSSPTR1EN2_LOCUS23413 [CAK9237013.1]
  CSSPTR1EN1_LOCUS14542 [CAK9217972.1]
  CSSPTR1EN2_LOCUS15106 [CAK9220037.1]
  CSSPTR1EN2_LOCUS13114 [CAK9215965.1]
  CSSPTR1EN1_LOCUS16086 (fragment) [CAK9221457.1]
GT58
  CSSPTR1EN2_LOCUS19418 [CAK9228808.1]
  CSSPTR1EN1_LOCUS20611 [CAK9230149.1]
GT59
  CSSPTR1EN1_LOCUS24823 [CAK9238232.1]
  CSSPTR1EN2_LOCUS23439 [CAK9237039.1]
GT61
  CSSPTR1EN1_LOCUS17743 (fragment) [CAK9224565.1]
  CSSPTR1EN1_LOCUS17746 [CAK9224568.1]
  CSSPTR1EN2_LOCUS20789 [CAK9231610.1]
  CSSPTR1EN2_LOCUS13128 [CAK9215979.1]
  CSSPTR1EN1_LOCUS1261 [CAK9192686.1]
  CSSPTR1EN1_LOCUS8407 [CAK9205972.1]
  CSSPTR1EN1_LOCUS14556 [CAK9217986.1]
  CSSPTR1EN1_LOCUS1123 [CAK9192488.1]
  CSSPTR1EN2_LOCUS16701 (fragment) [CAK9223177.1]
  CSSPTR1EN2_LOCUS16703 [CAK9223181.1]
  CSSPTR1EN2_LOCUS8064 [CAK9205869.1]
  CSSPTR1EN2_LOCUS1257 [CAK9191171.1]
  CSSPTR1EN2_LOCUS1122 [CAK9190901.1]
  CSSPTR1EN1_LOCUS14555 [CAK9217985.1]
  CSSPTR1EN1_LOCUS22083 [CAK9232848.1]
  CSSPTR1EN2_LOCUS13127 [CAK9215978.1]
GT64
  CSSPTR1EN1_LOCUS14039 [CAK9217469.1]
  CSSPTR1EN2_LOCUS19683 [CAK9229338.1]
  CSSPTR1EN1_LOCUS5042 [CAK9199418.1]
  CSSPTR1EN2_LOCUS12601 [CAK9215177.1]
  CSSPTR1EN2_LOCUS4869 [CAK9199303.1]
  CSSPTR1EN2_LOCUS1299 [CAK9191255.1]
  CSSPTR1EN1_LOCUS20801 [CAK9230388.1]
  CSSPTR1EN1_LOCUS1308 [CAK9192733.1]
GT64+GT8+GT8
  CSSPTR1EN1_LOCUS7296 (fragment) [CAK9203825.1]
  CSSPTR1EN2_LOCUS7056 (fragment) [CAK9203778.1]
GT66
  CSSPTR1EN1_LOCUS8643 [CAK9206444.1]
  CSSPTR1EN2_LOCUS13892 (fragment) [CAK9217281.1]
  CSSPTR1EN1_LOCUS15396 (fragment) [CAK9219222.1]
  CSSPTR1EN2_LOCUS8286 [CAK9206313.1]
GT75
  CSSPTR1EN2_LOCUS3020 [CAK9195429.1]
  CSSPTR1EN1_LOCUS21727 [CAK9232430.1]
  CSSPTR1EN1_LOCUS9842 [CAK9208511.1]
  CSSPTR1EN1_LOCUS24410 [CAK9237687.1]
  CSSPTR1EN1_LOCUS3133 [CAK9195626.1]
  CSSPTR1EN2_LOCUS20455 [CAK9231276.1]
  CSSPTR1EN2_LOCUS19526 [CAK9229024.1]
  CSSPTR1EN1_LOCUS20729 [CAK9230316.1]
  CSSPTR1EN1_LOCUS5466 [CAK9200266.1]
  CSSPTR1EN2_LOCUS14358 [CAK9219185.1]
  CSSPTR1EN2_LOCUS23095 [CAK9236695.1]
  CSSPTR1EN2_LOCUS5249 [CAK9200063.1]